# Pentose and glucuronate interconversions - Poseidonibacter parvus
KEGG pathway alp00040
Organism: Poseidonibacter parvus (Prokaryotes > Bacteria > Campylobacterota > Poseidonibacter)
The steps and any description are KEGG's general ones. This genome's genes are matched to them by orthology.
Class: Metabolism > Carbohydrate metabolism

## Reactions
  D-Glucose 1-phosphate => UDP-glucose. UTP + D-Glucose 1-phosphate <=> Diphosphate + UDP-glucose (R00289, EC 2.7.7.9). Catalysed by UTP--glucose-1-phosphate uridylyltransferase: LPB137_09735, LPB137_10345.
  2,5-Dioxopentanoate => 2-Oxoglutarate. 2,5-Dioxopentanoate + NADP+ + H2O <=> 2-Oxoglutarate + NADPH + H+ (R00264, EC 1.2.1.26). Catalysed by 2,5-dioxopentanoate dehydrogenase: LPB137_02115.
  D-Ribulose 5-phosphate <=> D-Xylulose 5-phosphate (R01529, EC 5.1.3.1). Catalysed by ribulose-phosphate 3-epimerase: LPB137_09580.
  D-Ribulose 1-phosphate <=> Glycerone phosphate + Glycolaldehyde (R12696, EC 4.1.2.17). Catalysed by L-fuculose-phosphate aldolase: LPB137_08520.
